L-proline degradation into L-glutamate in Caballeronia concitans

Class: Amino-acid degradation. Proteins placed by automatic annotation (unreviewed entries).

Sub-pathway: L-glutamate from L-proline
Step 2 of 2: L-glutamate gamma-semialdehyde dehydrogenase (EC 1.2.1.88); proline dehydrogenase (EC 1.5.5.2). Genes: AWB72_00147 (A0A658QQ90)
  L-glutamate 5-semialdehyde + NAD(+) + H2O = L-glutamate + NADH + 2 H(+) [RHEA:30235]
  L-proline + a quinone = (S)-1-pyrroline-5-carboxylate + a quinol + H(+) [RHEA:23784]
